Pentose phosphate pathway in Seonamhaeicola algicola

Class: Carbohydrate degradation. Proteins placed by automatic annotation (unreviewed entries).

Sub-pathway: D-glyceraldehyde 3-phosphate and beta-D-fructose 6-phosphate from D-ribose 5-phosphate and D-xylulose 5-phosphate (non-oxidative stage)
Step 2 of 3: transaldolase (EC 2.2.1.2). Genes: fsa (FUA26_09515, A0A5C7ALU5)
  D-sedoheptulose 7-phosphate + D-glyceraldehyde 3-phosphate = D-erythrose 4-phosphate + beta-D-fructose 6-phosphate [RHEA:17053]

Sub-pathway: D-ribulose 5-phosphate from D-glucose 6-phosphate (oxidative stage)
Step 3 of 3: phosphogluconate dehydrogenase (NADP(+)-dependent, decarboxylating) (EC 1.1.1.44). Genes: gndA (FUA26_02030, A0A5C7AYS8)
  6-phospho-D-gluconate + NADP(+) = D-ribulose 5-phosphate + CO2 + NADPH [RHEA:10116]
